A KEGG organism pathway
Organism: Paracoccus fistulariae (Prokaryotes > Bacteria > Alphaproteobacteria > Paracoccus)
The steps and any description are KEGG's general ones. This genome's genes are matched to them by orthology.
Only part of this genome's gene assignments is listed here.

Reactions:
* GTP => 2,5-Diamino-6-(5-phospho-D-ribosylamino)pyrimidin-4(3H)-one. GTP + 4 H2O <=> Formate + 2,5-Diamino-6-(5-phospho-D-ribosylamino)pyrimidin-4(3H)-one + 2 Orthophosphate (R00425, EC 3.5.4.25). Catalysed by GTP cyclohydrolase II: ribA (JHX87_11495).
* 2,5-Diamino-6-(5-phospho-D-ribosylamino)pyrimidin-4(3H)-one => 5-Amino-6-(5'-phosphoribosylamino)uracil. 2,5-Diamino-6-(5-phospho-D-ribosylamino)pyrimidin-4(3H)-one + H2O <=> 5-Amino-6-(5'-phosphoribosylamino)uracil + Ammonia (R03459, EC 3.5.4.26). Catalysed by diaminohydroxyphosphoribosylaminopyrimidine deaminase / 5-amino-6-(5-phosphoribosylamino)uracil reductase: ribD (JHX87_03380).
* 5-Amino-6-(5'-phosphoribosylamino)uracil => 5-Amino-6-(5'-phospho-D-ribitylamino)uracil. 5-Amino-6-(5'-phospho-D-ribitylamino)uracil + NADP+ <=> 5-Amino-6-(5'-phosphoribosylamino)uracil + NADPH + H+ (R03458, EC 1.1.1.193). Catalysed by diaminohydroxyphosphoribosylaminopyrimidine deaminase / 5-amino-6-(5-phosphoribosylamino)uracil reductase: ribD.
* Riboflavin => FMN. ATP + Riboflavin <=> ADP + FMN (R00549, EC 2.7.1.26). Catalysed by riboflavin kinase / FMN adenylyltransferase: JHX87_01710, JHX87_04710.
* FMN => FAD. ATP + FMN <=> Diphosphate + FAD (R00161, EC 2.7.7.2). Catalysed by riboflavin kinase / FMN adenylyltransferase: JHX87_01710, JHX87_04710.
* Reduced FMN => Dimethylbenzimidazole. Reduced FMN + Oxygen <=> Dimethylbenzimidazole + D-Erythrose 4-phosphate + H2O (R09083, EC 1.13.11.79). Catalysed by 5,6-dimethylbenzimidazole synthase: bluB (JHX87_12750).

The pathway described above: Riboflavin metabolism - Paracoccus fistulariae
KEGG pathway pfis00740
Class: Metabolism > Metabolism of cofactors and vitamins
